Organism: Candidatus Formimonas warabiya DCMF, genome GCF_002777255.1 (Clostridia); 12 of 15 orthologous groups of one pathway present.

- AccB, Biotin carboxyl carrier protein (COG0511): DCMF_RS05755 (WP_148137753.1, 137 aa), DCMF_RS26015 (WP_236860124.1, 126 aa)
- AccC, Biotin carboxylase (COG0439; EC 6.3.4.14): DCMF_RS13745 (WP_148134944.1, 426 aa)
- FabD, Malonyl CoA-acyl carrier protein transacylase (COG0331; EC 2.3.1.39): DCMF_RS07590 (WP_148133871.1, 313 aa)
- FabH, 3-oxoacyl-[acyl-carrier-protein] synthase III (COG0332; EC 2.3.1.41;EC 2.3.1.180): DCMF_RS07600 (WP_148133873.1, 330 aa), DCMF_RS22820 (WP_148136560.1, 513 aa)
- FabG, 3-oxoacyl-[acyl-carrier-protein] reductase (COG1028; EC 1.1.1.100): DCMF_RS02050 (WP_214659034.1, 242 aa), DCMF_RS02420 (WP_214659045.1, 251 aa), DCMF_RS07585 (WP_148137785.1, 251 aa), DCMF_RS09435 (WP_148134200.1, 254 aa), DCMF_RS11125 (WP_148134498.1, 299 aa), DCMF_RS19290 (WP_148135928.1, 254 aa), DCMF_RS20865 (WP_148138010.1, 286 aa), DCMF_RS21325 (WP_148136295.1, 242 aa), DCMF_RS25155 (WP_148136977.1, 244 aa), DCMF_RS25190 (WP_148136983.1, 262 aa), DCMF_RS25995 (WP_148137131.1, 258 aa), DCMF_RS27035 (WP_214658942.1, 214 aa), DCMF_RS27570 (WP_148137417.1, 268 aa)
- FabA, 3-hydroxymyristoyl/3-hydroxydecanoyl-[acyl carrier protein] dehydratase (COG0764; EC 4.2.1.59): DCMF_RS15220 (WP_148135207.1, 142 aa)
- FabB, 3-oxoacyl-[acyl-carrier-protein] synthase (COG0304; EC 2.3.1.41): DCMF_RS07570 (WP_148133868.1, 411 aa)
- PaaJ, Acetyl-CoA acetyltransferase (COG0183; EC 2.3.1.9): DCMF_RS02065 (WP_148132898.1, 385 aa), DCMF_RS06345 (WP_148133643.1, 393 aa), DCMF_RS16110 (WP_148135360.1, 387 aa), DCMF_RS17505 (WP_148135611.1, 393 aa), DCMF_RS19275 (WP_148135925.1, 391 aa), DCMF_RS21030 (WP_148136241.1, 392 aa), DCMF_RS26140 (WP_148137157.1, 391 aa), DCMF_RS27885 (WP_148137474.1, 393 aa)
- FadB, 3-hydroxyacyl-CoA dehydrogenase (COG1250; EC 1.1.1.35): DCMF_RS04105 (WP_148133248.1, 328 aa), DCMF_RS06355 (WP_236860306.1, 276 aa), DCMF_RS17515 (WP_148135613.1, 286 aa), DCMF_RS19285 (WP_148135927.1, 279 aa), DCMF_RS27840 (WP_148137466.1, 279 aa)
- CaiD, Enoyl-CoA hydratase/carnithine racemase (COG1024; EC 4.2.1.17;EC 4.2.1.149): DCMF_RS02055 (WP_148132896.1, 240 aa), DCMF_RS02240 (WP_214659040.1, 271 aa), DCMF_RS03710 (WP_148133180.1, 276 aa), DCMF_RS06350 (WP_148133644.1, 260 aa), DCMF_RS17510 (WP_148135612.1, 254 aa), DCMF_RS19305 (WP_148135931.1, 258 aa), DCMF_RS25615 (WP_148137062.1, 88 aa), DCMF_RS27880 (WP_214658959.1, 254 aa)
- CaiA, Acyl-CoA dehydrogenase (COG1960; EC 1.3.99.-): DCMF_RS24495 (WP_148136861.1, 379 aa), DCMF_RS27820 (WP_148137462.1, 379 aa)
- AcpP, Acyl carrier protein (COG0236): DCMF_RS07580 (WP_148133870.1, 78 aa), DCMF_RS21315 (WP_148136293.1, 78 aa), DCMF_RS26585 (WP_148137239.1, 80 aa)
Not found in this genome: AccA (COG0825), AccD (COG0777), FabI (COG0623)

Pathway or system: Fatty acids biosynthesis.
